Peptidoglycan recycling in Chitinimonas arctica

Class: Cell wall biogenesis. Proteins placed by automatic annotation (unreviewed entries).

Member: anhydro-N-acetylmuramic acid kinase (EC 2.7.1.170). Genes: anmK (FNU76_20065, A0A516SKC3)
  1,6-anhydro-N-acetyl-beta-muramate + ATP + H2O = N-acetyl-D-muramate 6-phosphate + ADP + H(+) [RHEA:24952]
Member: UDP-N-acetylmuramate L-alanyl-gamma-D-glutamyl-meso-2,6-diaminoheptanedioate ligase (EC 6.3.2.45). Genes: mpl (FNU76_08025, A0A516SDT9)
  UDP-N-acetyl-alpha-D-muramate + L-alanyl-gamma-D-glutamyl-meso-2,6-diaminopimelate + ATP = UDP-N-acetyl-alpha-D-muramoyl-L-alanyl-gamma-D-glutamyl-meso-2,6-diaminopimelate + ADP + phosphate + H(+) [RHEA:29563]
